Pathway: Peroxisome - Paracoccus ferrooxidans
KEGG pathway pfeo04146
Organism: Paracoccus ferrooxidans (Prokaryotes > Bacteria > Alphaproteobacteria > Paracoccus)
The steps and any description are KEGG's general ones. This genome's genes are matched to them by orthology.
Class: Cellular Processes > Transport and catabolism

Peroxisomes are essential organelles that play a key role in redox signalling and lipid homeostasis. They contribute to many crucial metabolic processes such as fatty acid oxidation, biosynthesis of ether lipids and free radical detoxification. The biogenesis of peroxisomes starts with the early peroxins PEX3, PEX16 and PEX19 and proceeds via several steps. The import of membrane proteins into peroxisomes needs PEX19 for recognition, targeting and insertion via docking at PEX3. Matrix proteins in the cytosol are recognized by peroxisomal targeting signals (PTS) and transported to the docking complex at the peroxisomal membrane. Peroxisomes' deficiencies lead to severe and often fatal inherited peroxisomal disorders (PD). PDs are usually classified in two groups. The first group is disorders of peroxisome biogenesis which include Zellweger syndrome, and the second group is single peroxisomal enzyme deficiencies.

Genes:
- E3U26_18360: NADP-dependent isocitrate dehydrogenase [K00031; EC 1.1.1.42]
- E3U26_05380: alanine--glyoxylate aminotransferase family protein [K00830; EC 2.6.1.44, 2.6.1.45, 2.6.1.51]
- E3U26_20790: aminotransferase class V-fold PLP-dependent enzyme [K00830; EC 2.6.1.44, 2.6.1.45, 2.6.1.51]
- E3U26_02640: MCD, Malonyl-CoA decarboxylase MCD [K01578; EC 4.1.1.9]
- E3U26_00635: hydroxymethylglutaryl-CoA lyase [K01640; EC 4.1.3.4]
- E3U26_02540: hydroxymethylglutaryl-CoA lyase [K01640; EC 4.1.3.4]
- E3U26_03970: hydroxymethylglutaryl-CoA lyase [K01640; EC 4.1.3.4]
- E3U26_21920: CoA transferase [K01796; EC 5.1.99.4]
- E3U26_08045: long-chain fatty acid--CoA ligase [K01897; EC 6.2.1.3]
- E3U26_13195: catalase [K03781; EC 1.11.1.6]
- E3U26_18900: catalase [K03781; EC 1.11.1.6]
- E3U26_10210: superoxide dismutase [K04564; EC 1.15.1.1]
- E3U26_17185: superoxide dismutase family protein [K04565; EC 1.15.1.1]
